Tyrosine metabolism - Cynara cardunculus var. scolymus (artichoke)
KEGG pathway ccav00350
Organism: Cynara cardunculus var. scolymus (artichoke) (Eukaryotes > Plants > Eudicots > Daisy family)
Derived from the reference map by orthology, which does not show that the pathway is active here.
Class: Metabolism > Amino acid metabolism

[Tyrosine degradation, tyrosine => homogentisate (module M00044, complete in this genome)]
1. L-Tyrosine <=> 3-(4-Hydroxyphenyl)pyruvate. L-Tyrosine + 2-Oxoglutarate <=> 3-(4-Hydroxyphenyl)pyruvate + L-Glutamate (R00734, EC 2.6.1.1, 2.6.1.5, 2.6.1.9). Catalysed by aspartate aminotransferase, chloroplastic: 112521137; tyrosine aminotransferase: 112500435, 112500443, 112527364, 112524102, 112524103, 112525004, 112524531, 112524713, 112525719, 112516515; histidinol-phosphate aminotransferase: LOC112503800 (112503800), LOC112504905 (112504905); aspartate aminotransferase, cytoplasmic: 112502946, 112516562; aspartate aminotransferase, mitochondrial: 112522799; bifunctional aspartate aminotransferase and glutamate/aspartate-prephenate aminotransferase: 112515145.
2. 3-(4-Hydroxyphenyl)pyruvate => Homogentisate. 3-(4-Hydroxyphenyl)pyruvate + Oxygen <=> Homogentisate + CO2 (R02521, EC 1.13.11.27). Catalysed by 4-hydroxyphenylpyruvate dioxygenase: 112520966, 112524630.
3. Homogentisate => 4-Maleylacetoacetate. Homogentisate + Oxygen <=> 4-Maleylacetoacetate (R02519, EC 1.13.11.5). Catalysed by homogentisate 1,2-dioxygenase: 112500791.
4. 4-Maleylacetoacetate <=> 4-Fumarylacetoacetate (R03181, EC 5.2.1.2). Catalysed by maleylacetoacetate isomerase: LOC112506405 (112506405), LOC112501286 (112501286), LOC112504683 (112504683), LOC112506578 (112506578), LOC112507491 (112507491), LOC112512859 (112512859).
5. 4-Fumarylacetoacetate => Acetoacetate + Fumarate. Acetoacetate + Fumarate <=> 4-Fumarylacetoacetate + H2O (R01364, EC 3.7.1.2). Catalysed by fumarylacetoacetase: 112509448.

[Further reactions]
* 3,4-Dihydroxy-L-phenylalanine => Dopamine. 3,4-Dihydroxy-L-phenylalanine <=> Dopamine + CO2 (R02080, EC 4.1.1.28). Catalysed by aromatic-L-amino-acid/L-tryptophan decarboxylase: 112520219, 112520220, 112512074, 112525584.
* L-Tyrosine => 3,4-Dihydroxy-L-phenylalanine. Oxygen + 2 L-Tyrosine <=> 2 3,4-Dihydroxy-L-phenylalanine (R00031, EC 1.10.3.1). Catalysed by polyphenol oxidase: 112501015, 112501059, 112505082, 112505083, 112504910, 112506337, 112506868, 112507532, 112500460, 112523496.
* 3,4-Dihydroxy-L-phenylalanine => Dopaquinone. Oxygen + 2 3,4-Dihydroxy-L-phenylalanine <=> 2 Dopaquinone + 2 H2O (R00045, EC 1.10.3.1). Catalysed by polyphenol oxidase: 112501015, 112501059, 112505082, 112505083, 112504910, 112506337, 112506868, 112507532, 112500460, 112523496.
* L-Tyrosine => Tyramine. L-Tyrosine <=> Tyramine + CO2 (R00736, EC 4.1.1.28). Catalysed by aromatic-L-amino-acid/L-tryptophan decarboxylase: 112520219, 112520220, 112512074, 112525584.
* Tyramine => 4-Hydroxyphenylacetaldehyde. Tyramine + H2O + Oxygen <=> 4-Hydroxyphenylacetaldehyde + Ammonia + Hydrogen peroxide (R02382, EC 1.4.3.21). Catalysed by primary-amine oxidase: LOC112501463 (112501463), LOC112529286 (112529286), LOC112529418 (112529418), LOC112510390 (112510390), LOC112514385 (112514385).
* 3-Fumarylpyruvate => Pyruvate + Fumarate. 3-Fumarylpyruvate + H2O <=> Fumarate + Pyruvate (R01085, EC 3.7.1.5). Catalysed by acylpyruvate hydrolase: 112527607.
* L-Tyrosine => Dopaquinone. 3,4-Dihydroxy-L-phenylalanine + L-Tyrosine + Oxygen <=> Dopaquinone + 3,4-Dihydroxy-L-phenylalanine + H2O (R02078, EC 1.10.3.1). Catalysed by polyphenol oxidase: 112501015, 112501059, 112505082, 112505083, 112504910, 112506337, 112506868, 112507532, 112500460, 112523496.
* 3-(4-Hydroxyphenyl)pyruvate <=> 2-Hydroxy-3-(4-hydroxyphenyl)propenoate (R03342, EC 5.3.2.1). Catalysed by phenylpyruvate tautomerase: 112507106, 112506795, 112517292.
* Dopamine => 3,4-Dihydroxyphenylacetaldehyde. Dopamine + H2O + Oxygen <=> 3,4-Dihydroxyphenylacetaldehyde + Ammonia + Hydrogen peroxide (R04300, EC 1.4.3.21). Catalysed by primary-amine oxidase: LOC112501463, LOC112529286, LOC112529418, LOC112510390, LOC112514385.
* 3,4-Dihydroxyphenylethyleneglycol <=> 3,4-Dihydroxymandelaldehyde. 3,4-Dihydroxyphenylethyleneglycol + NAD+ <=> 3,4-Dihydroxymandelaldehyde + NADH + H+ (R04880, EC 1.1.1.1). Catalysed by S-(hydroxymethyl)glutathione dehydrogenase / alcohol dehydrogenase: 112506517, 112505791, 112519883, 112524719, 112519745, 112519769; alcohol dehydrogenase class-P: LOC112514949 (112514949), LOC112524452 (112524452).

[Modules complete in this genome]
* Tyrosine degradation, tyrosine => homogentisate (M00044)
